Pathway: Oxidative phosphorylation - Geodermatophilus sp. DSM 44513
KEGG pathway geod00190
Organism: Geodermatophilus sp. DSM 44513
Derived from the reference map by orthology, which does not show that the pathway is active here.
Only part of this genome's gene assignments is listed here.
Class: Metabolism > Energy metabolism

Reactions
- Ubiquinone + NADH + H+ => Ubiquinol + NAD+. Ubiquinone + NADH + H+ + 4 H+ <=> Ubiquinol + NAD+ + 4 H+ (R11945, EC 7.1.1.2). Catalysed by NADH-quinone oxidoreductase subunit F: nuoF (RTG05_18670); NADH-quinone oxidoreductase subunit H: nuoH (RTG05_18660); NADH-quinone oxidoreductase subunit L: nuoL (RTG05_18640).

Other genes on the map
- atpA (RTG05_16645): F-type H+/Na+-transporting ATPase subunit alpha [K02111; EC 7.1.2.2, 7.2.2.1]

Modules complete in this genome
- F-type ATPase, prokaryotes and chloroplasts (M00157)
